Ubiquinone biosynthesis in Chelatococcus composti

Class: Cofactor biosynthesis. Proteins placed by automatic annotation (unreviewed entries).

Member: 4-hydroxybenzoate polyprenyltransferase (EC 2.5.1.39). Genes: ubiA (HNQ73_002194, A0A841KCB9)
  all-trans-octaprenyl diphosphate + 4-hydroxybenzoate = 4-hydroxy-3-(all-trans-octaprenyl)benzoate + diphosphate [RHEA:27782]
Member: 2-methoxy-6-polyprenyl-1,4-benzoquinol methylase (EC 2.1.1.201); demethylmenaquinone methyltransferase (EC 2.1.1.163). Genes: ubiE (HNQ73_001045, A0A841K4H8)
  a 2-methoxy-6-(all-trans-polyprenyl)benzene-1,4-diol + S-adenosyl-L-methionine = a 5-methoxy-2-methyl-3-(all-trans-polyprenyl)benzene-1,4-diol + S-adenosyl-L-homocysteine + H(+) [RHEA:28286]
  a 2-demethylmenaquinol + S-adenosyl-L-methionine = a menaquinol + S-adenosyl-L-homocysteine + H(+) [RHEA:42640]
Member: 3-demethylubiquinol 3-O-methyltransferase (EC 2.1.1.64); 2-polyprenyl-6-hydroxyphenol methylase (EC 2.1.1.222). Genes: ubiG (HNQ73_002727, A0A841KAG7)
  a 3-demethylubiquinol + S-adenosyl-L-methionine = a ubiquinol + S-adenosyl-L-homocysteine + H(+) [RHEA:44380]
  a 3-(all-trans-polyprenyl)benzene-1,2-diol + S-adenosyl-L-methionine = a 2-methoxy-6-(all-trans-polyprenyl)phenol + S-adenosyl-L-homocysteine + H(+) [RHEA:31411]
Other members. Genes: HNQ73_002928 (A0A841KA13), HNQ73_001044 (A0A841KBP8), HNQ73_003071 (A0A841KJI8)
